Organism: Pisum sativum
Source: MapMan bin assignment (PLAZA 5.0)

Beta-1,3-galactosidase (2):
Psat0s4670g0040 Psat0s281g0040

MapMan bin: Cell wall organisation > hemicellulose > arabinogalactan > modification
Identifier: 21.2.5.2
Parent bin: Cell wall organisation > hemicellulose > arabinogalactan
Child terms with annotated genes: Cell wall organisation > hemicellulose > arabinogalactan > modification > beta-1,3-galactosidase (GH43) (2)
